# Exopolysaccharide biosynthesis - Mycolicibacterium grossiae
KEGG pathway mgro00543
Organism: Mycolicibacterium grossiae (Prokaryotes > Bacteria > Actinomycetota > Mycolicibacterium)
The steps and any description are KEGG's general ones. This genome's genes are matched to them by orthology.
Only part of this genome's gene assignments is listed here.
Class: Metabolism > Glycan biosynthesis and metabolism

[Genes]
FZ046_25170: undecaprenyl/decaprenyl-phosphate alpha-N-acetylglucosaminyl 1-phosphate transferase [K02851; EC 2.7.8.33, 2.7.8.35]
FZ046_11100: acyltransferase [K16568]
